One subsystem of EMBL GEMs Bacillus solani FJAT 18043, a genome-scale metabolic model of Bacillus solani FJAT 18043: 7 reactions and 15 genes.
The model file names no subsystems; reactions are grouped by the subsystem or pathway that their identifiers have in BiGG, VMH, KEGG or MetaCyc, so a group may be only a fragment of its pathway.

- Acetyl-CoA + Decanoyl CoA <-> 3-Oxododecanoyl-CoA + CoA in the cytosol. Acetyl CoA C acyltransferase  decanoyl CoA (EC 2.3.1.16), encoded by WP_056686156.1.
- Acetyl-CoA + Dodecanoyl CoA n C120CoA <-> 3-Oxotetradecanoyl-CoA + CoA in the cytosol. Acetyl CoA C acyltransferase  dodecanoyl CoA, encoded by WP_056686156.1.
- O2 + 2 2-Methylbutanoyl-CoA -> 2 H2O + 2 Trans-2-Methylbut-2-enoyl-CoA in the cytosol. Acyl CoA dehydrogenase  2 methylbutnoyl CoA (EC 1.3.99.2), encoded by WP_053477044.1 or WP_053477756.1 or WP_056683604.1.
- NAD+ + Decanoyl CoA <-> Trans-Dec-2-enoyl-CoA + H+ + NADH in the cytosol. Acyl CoA dehydrogenase  decanoyl CoA (EC 1.1.1, 1.3.99.3), encoded by WP_053478515.1 or WP_053478516.1.
- NAD+ + Dodecanoyl CoA n C120CoA <-> H+ + NADH + Trans Dodec 2 enoyl CoA in the cytosol. Acyl CoA dehydrogenase  dodecanoyl CoA, encoded by WP_053478515.1 or WP_053478516.1.
- NAD+ + 3-Hydroxy-2-methylpropanoate -> H+ + NADH + S Methylmalonate semialdehyde in the cytosol. 3 hydroxyacyl CoA dehydrogenase, encoded by WP_056687283.1.
- Acetyl-CoA + 17 H+ + 6 Malonyl-CoA + 12 NADPH -> 6 CO2 + 7 CoA + 5 H2O + 12 NADP+ + Tetradecanoate (n-C14:0) in the cytosol. B-ketoacyl synthetase (n-C14:0) (EC 2.3.1.41), encoded by (WP_053474700.1 and WP_053478193.1) or (WP_053476235.1 and WP_053478579.1 and WP_053479301.1 and WP_056683528.1 and WP_056684080.1 and WP_056684083.1).

Subsystem: Lipids